Pentose phosphate pathway in Talaromyces rugulosus

Class: Carbohydrate degradation. Proteins placed by automatic annotation (unreviewed entries).

Sub-pathway: D-ribose 5-phosphate from D-ribulose 5-phosphate (non-oxidative stage)
Step 1 of 1: ribose-5-phosphate isomerase (EC 5.3.1.6). Genes: TRUGW13939_05250 (A0A7H8QVV5)
  aldehydo-D-ribose 5-phosphate = D-ribulose 5-phosphate [RHEA:14657]

Sub-pathway: D-glyceraldehyde 3-phosphate and beta-D-fructose 6-phosphate from D-ribose 5-phosphate and D-xylulose 5-phosphate (non-oxidative stage)
Step 2 of 3: transaldolase (EC 2.2.1.2). Genes: TRUGW13939_01255 (A0A7H8QL08), TRUGW13939_08314 (A0A7H8R4Q1), TRUGW13939_10667 (A0A7H8RB11)
  D-sedoheptulose 7-phosphate + D-glyceraldehyde 3-phosphate = D-erythrose 4-phosphate + beta-D-fructose 6-phosphate [RHEA:17053]

Sub-pathway: D-ribulose 5-phosphate from D-glucose 6-phosphate (oxidative stage)
Step 1 of 3: glucose-6-phosphate dehydrogenase (NADP(+)) (EC 1.1.1.49); glucose-6-phosphate dehydrogenase [NAD(P)(+)] (EC 1.1.1.363). Genes: TRUGW13939_04541 (A0A7H8QU00)
  D-glucose 6-phosphate + NADP(+) = 6-phospho-D-glucono-1,5-lactone + NADPH + H(+) [RHEA:15841]
Step 2 of 3: 6-phosphogluconolactonase (EC 3.1.1.31). Genes: TRUGW13939_00370 (A0A7H8QI60)
  6-phospho-D-glucono-1,5-lactone + H2O = 6-phospho-D-gluconate + H(+) [RHEA:12556]
Step 3 of 3: phosphogluconate dehydrogenase (NADP(+)-dependent, decarboxylating) (EC 1.1.1.44). Genes: TRUGW13939_06452 (A0A7H8QYY7), TRUGW13939_06545 (A0A7H8R156)
  6-phospho-D-gluconate + NADP(+) = D-ribulose 5-phosphate + CO2 + NADPH [RHEA:10116]

Sub-pathway: D-xylulose 5-phosphate from D-ribulose 5-phosphate (non-oxidative stage)
Step 1 of 1: ribulose-phosphate 3-epimerase (EC 5.1.3.1). Genes: TRUGW13939_10933 (A0A7H8RBF9)
  D-ribulose 5-phosphate = D-xylulose 5-phosphate [RHEA:13677]
